Organism: Danio rerio

Ligands in cell-cell communication lists:
1. il21: listed by ConnectomeDB2025; inferred from the human pair; PMID 11418623

Receptor: il21r.2